Organism: Sordaria macrospora k-hell. Proteins placed by automatic annotation (unreviewed entries).

Other members. Genes: SMAC_09022 (F7W5N9)

Pathway: iron-sulfur cluster biosynthesis (cofactor biosynthesis) in Sordaria macrospora k-hell.
